L-arginine biosynthesis in Rahnella contaminans

Class: Amino-acid biosynthesis. Proteins placed by automatic annotation (unreviewed entries).

Sub-pathway: L-ornithine from N(2)-acetyl-L-ornithine (linear)
Step 1 of 1: acetylornithine deacetylase (EC 3.5.1.16). Genes: argE (GW579_22805, A0A6M2BBH6)
  N(2)-acetyl-L-ornithine + H2O = L-ornithine + acetate [RHEA:15941]

Sub-pathway: N(2)-acetyl-L-ornithine from L-glutamate
Step 1 of 4: amino-acid N-acetyltransferase (EC 2.3.1.1). Genes: argA (GW579_21450, A0A6M2BAT0)
  L-glutamate + acetyl-CoA = N-acetyl-L-glutamate + CoA + H(+) [RHEA:24292]
Step 2 of 4: acetylglutamate kinase (EC 2.7.2.8). Genes: argB (GW579_22815, A0A6M2BAG2)
  N-acetyl-L-glutamate + ATP = N-acetyl-L-glutamyl 5-phosphate + ADP [RHEA:14629]
Step 3 of 4: N-acetyl-gamma-glutamyl-phosphate reductase (EC 1.2.1.38). Genes: argC (GW579_22810, A0A6M2BBP9)
  N-acetyl-L-glutamate 5-semialdehyde + phosphate + NADP(+) = N-acetyl-L-glutamyl 5-phosphate + NADPH + H(+) [RHEA:21588]
Step 4 of 4: acetylornithine transaminase (EC 2.6.1.11); succinyldiaminopimelate transaminase (EC 2.6.1.17). Genes: argD (GW579_05480, A0A6M2AZY3), argD (GW579_18805, A0A6M2B869)
  N(2)-acetyl-L-ornithine + 2-oxoglutarate = N-acetyl-L-glutamate 5-semialdehyde + L-glutamate [RHEA:18049]
  N-succinyl-(2S,6S)-2,6-diaminopimelate + 2-oxoglutarate = (S)-2-succinylamino-6-oxoheptanedioate + L-glutamate [RHEA:11960]

Sub-pathway: carbamoyl phosphate from bicarbonate
Step 1 of 1: carbamoyl-phosphate synthase (glutamine-hydrolyzing) (EC 6.3.5.5). Genes: carA (GW579_10420, A0A6M2B427)
  hydrogencarbonate + L-glutamine + 2 ATP + H2O = carbamoyl phosphate + L-glutamate + 2 ADP + phosphate + 2 H(+) [RHEA:18633]
  L-glutamine + H2O = L-glutamate + NH4(+) [RHEA:15889]
Step 1 of 1: carbamoyl-phosphate synthase (glutamine-hydrolyzing) (EC 6.3.5.5); carbamoyl-phosphate synthase (ammonia) (EC 6.3.4.16). Genes: carB (GW579_10425, A0A6M2B4U4)
  hydrogencarbonate + L-glutamine + 2 ATP + H2O = carbamoyl phosphate + L-glutamate + 2 ADP + phosphate + 2 H(+) [RHEA:18633]
  hydrogencarbonate + NH4(+) + 2 ATP = carbamoyl phosphate + 2 ADP + phosphate + 2 H(+) [RHEA:18029]

Sub-pathway: L-arginine from L-ornithine and carbamoyl phosphate
Step 2 of 3: argininosuccinate synthase (EC 6.3.4.5). Genes: argG (GW579_23140, A0A6M2BAX6)
  L-citrulline + L-aspartate + ATP = 2-(N(omega)-L-arginino)succinate + AMP + diphosphate + H(+) [RHEA:10932]
Step 3 of 3: argininosuccinate lyase (EC 4.3.2.1). Genes: argH (GW579_03140, A0A6M2AYS1), argH (GW579_22820, A0A6M2B981)
  2-(N(omega)-L-arginino)succinate = fumarate + L-arginine [RHEA:24020]

Not placed at a step:
Other members. Genes: argR (GW579_09610, A0A6M2B2M0), argR (GW579_20155, A0A6M2B9M3)
